# retinitis pigmentosa 71

Organism: Mus musculus
Source: Rat Genome Database disease ontology annotations
Evidence codes: ISO sequence orthology

A retinitis pigmentosa that has material basis in mutation in the IFT172 gene on chromosome 2p23.

Genes annotated directly (1):
- Ift172 (intraflagellar transport 172): ISO from OMIM; ISO from ClinVar PMID:16199547

Identifier: DOID:0110363
Synonyms: RP71
Parent terms: is a autosomal recessive disease; is a retinitis pigmentosa
